One subsystem of EMBL GEMs Microscilla marina ATCC 23134, a genome-scale metabolic model of Microscilla marina ATCC 23134: 6 reactions and 5 genes.
The model file names no subsystems; reactions are grouped by the subsystem or pathway that their identifiers have in BiGG, VMH, KEGG or MetaCyc, so a group may be only a fragment of its pathway.

1. Acetyl CoA C acyltransferase  decanoyl CoA, EC 2.3.1.16
   Acetyl-CoA + Decanoyl CoA <=> 3-Oxododecanoyl-CoA + CoA  (cytosol)

2. Acetyl CoA C acyltransferase  dodecanoyl CoA
   Acetyl-CoA + Dodecanoyl CoA n C120CoA <=> 3-Oxotetradecanoyl-CoA + CoA  (cytosol)

3. Acyl CoA dehydrogenase  2 methylbutnoyl CoA, EC 1.3.99.2
   O2 + 2 2-Methylbutanoyl-CoA => 2 H2O + 2 Trans-2-Methylbut-2-enoyl-CoA  (cytosol)
   Genes: WP_002703216.1 or WP_002703415.1

4. Acyl CoA dehydrogenase  decanoyl CoA, EC 1.1.1, 1.3.99.3
   NAD+ + Decanoyl CoA <=> Trans-Dec-2-enoyl-CoA + H+ + NADH  (cytosol)
   Genes: WP_002704121.1

5. Acyl CoA dehydrogenase  dodecanoyl CoA
   NAD+ + Dodecanoyl CoA n C120CoA <=> H+ + NADH + Trans Dodec 2 enoyl CoA  (cytosol)
   Genes: WP_002704121.1

6. B-ketoacyl synthetase (n-C14:0), EC 2.3.1.41
   Acetyl-CoA + 17 H+ + 6 Malonyl-CoA + 12 NADPH => 6 CO2 + 7 CoA + 5 H2O + 12 NADP+ + Tetradecanoate (n-C14:0)  (cytosol)
   Genes: WP_002700153.1 and WP_004155424.1

Subsystem: Lipids